EIF5A hypusination in Canis lupus dingo

Class: Protein modification. Proteins placed by automatic annotation (unreviewed entries).

Member: deoxyhypusine monooxygenase (EC 1.14.99.29). Genes: DOHH (A0A8C0L119)
  [eIF5A protein]-deoxyhypusine + AH2 + O2 = [eIF5A protein]-hypusine + A + H2O [RHEA:14101]
